Adenosylcobalamin biosynthesis in Methylotenera versatilis 301

Class: Cofactor biosynthesis. Proteins placed by automatic annotation (unreviewed entries).

Sub-pathway: adenosylcobalamin from cob(II)yrinate a,c-diamide
Step 2 of 7: corrinoid adenosyltransferase (EC 2.5.1.17). Genes: M301_0173 (D7DKV0)
  2 cob(II)alamin + reduced [electron-transfer flavoprotein] + 2 ATP = 2 adenosylcob(III)alamin + 2 triphosphate + oxidized [electron-transfer flavoprotein] + 3 H(+) [RHEA:28671]
  2 cob(II)yrinate a,c diamide + reduced [electron-transfer flavoprotein] + 2 ATP = 2 adenosylcob(III)yrinate a,c-diamide + 2 triphosphate + oxidized [electron-transfer flavoprotein] + 3 H(+) [RHEA:11528]
Step 5 of 7: adenosylcobinamide-phosphate guanylyltransferase (EC 2.7.7.62); adenosylcobinamide kinase (EC 2.7.1.156). Genes: M301_0169 (D7DKU6)
  adenosylcob(III)inamide phosphate + GTP + H(+) = adenosylcob(III)inamide-GDP + diphosphate [RHEA:22712]
  adenosylcob(III)inamide + ATP = adenosylcob(III)inamide phosphate + ADP + H(+) [RHEA:15769]
  adenosylcob(III)inamide + GTP = adenosylcob(III)inamide phosphate + GDP + H(+) [RHEA:15765]
Step 7 of 7: adenosylcobinamide-GDP ribazoletransferase (EC 2.7.8.26). Genes: cobS (M301_0163, D7DKU0)
  alpha-ribazole 5'-phosphate + adenosylcob(III)inamide-GDP = adenosylcob(III)alamin 5'-phosphate + GMP + H(+) [RHEA:23560]
  alpha-ribazole + adenosylcob(III)inamide-GDP = adenosylcob(III)alamin + GMP + H(+) [RHEA:16049]

Sub-pathway: precorrin-2 from uroporphyrinogen III
Step 1 of 1: uroporphyrinogen-III C-methyltransferase (EC 2.1.1.107); precorrin-2 dehydrogenase (EC 1.3.1.76); sirohydrochlorin ferrochelatase (EC 4.99.1.4). Genes: cysG (M301_2134, D7DKQ6)
  uroporphyrinogen III + 2 S-adenosyl-L-methionine = precorrin-2 + 2 S-adenosyl-L-homocysteine + H(+) [RHEA:32459]
  precorrin-2 + NAD(+) = sirohydrochlorin + NADH + 2 H(+) [RHEA:15613]
  siroheme + 2 H(+) = sirohydrochlorin + Fe(2+) [RHEA:24360]

Not placed at a step:
Member: threonine-phosphate decarboxylase (EC 4.1.1.81). Genes: M301_0165 (D7DKU2)
  O-phospho-L-threonine + H(+) = (R)-1-aminopropan-2-yl phosphate + CO2 [RHEA:11492]
Other members. Genes: cobD (M301_0166, D7DKU3), cobQ (M301_0167, D7DKU4)
